Fatty acid beta-oxidation in Chitinivorax tropicus

Class: Lipid metabolism. Proteins placed by automatic annotation (unreviewed entries).

Member: long-chain-acyl-CoA dehydrogenase (EC 1.3.8.8); medium-chain acyl-CoA dehydrogenase (EC 1.3.8.7). Genes: HNQ59_001953 (A0A840MPJ2)
  a long-chain 2,3-saturated fatty acyl-CoA + oxidized [electron-transfer flavoprotein] + H(+) = a long-chain (2E)-enoyl-CoA + reduced [electron-transfer flavoprotein] [RHEA:17721]
  a medium-chain 2,3-saturated fatty acyl-CoA + oxidized [electron-transfer flavoprotein] + H(+) = a medium-chain (2E)-enoyl-CoA + reduced [electron-transfer flavoprotein] [RHEA:14477]
Member: 3-hydroxyacyl-CoA dehydrogenase (EC 1.1.1.35). Genes: HNQ59_001950 (A0A840MNI6)
  a (3S)-3-hydroxyacyl-CoA + NAD(+) = a 3-oxoacyl-CoA + NADH + H(+) [RHEA:22432]
Other members. Genes: HNQ59_001565 (A0A840MMU6)
